Organism: Rhodopila globiformis. Proteins placed by automatic annotation (unreviewed entries).

Member: magnesium-protoporphyrin IX monomethyl ester (oxidative) cyclase (EC 1.14.13.81). Genes: acsF (CCS01_25820, A0A2S6MZM8)
  Mg-protoporphyrin IX 13-monomethyl ester + 3 NADPH + 3 O2 + 2 H(+) = 3,8-divinyl protochlorophyllide a + 3 NADP(+) + 5 H2O [RHEA:33235]

Pathway: chlorophyll biosynthesis (porphyrin-containing compound metabolism) in Rhodopila globiformis.
